L-glutamate biosynthesis via GLT pathway in Chlorella variabilis

Class: Amino-acid biosynthesis. Proteins placed by automatic annotation (unreviewed entries).

Sub-pathway: L-glutamate from 2-oxoglutarate and L-glutamine (NAD(+) route)
Step 1 of 1: glutamate synthase (NADH) (EC 1.4.1.14). Genes: CHLNCDRAFT_33619 (E1Z360)
  2 L-glutamate + NAD(+) = L-glutamine + 2-oxoglutarate + NADH + H(+) [RHEA:13753]
